A KEGG organism pathway
Organism: Alkalibacter rhizosphaerae (Prokaryotes > Bacteria > Clostridia > Alkalibacter)
Projected from a reference pathway through KEGG orthologs, so not all of it need apply to this organism.

[Genes]
* secD (J0B03_01420): protein translocase subunit SecD [K03072]
* secF (J0B03_01415): protein translocase subunit SecF [K03074]
* secE (J0B03_06555): preprotein translocase subunit SecE [K03073]
* secG (J0B03_10515): preprotein translocase subunit SecG [K03075]
* secY (J0B03_06385): preprotein translocase subunit SecY [K03076]
* yajC (J0B03_01435): preprotein translocase subunit YajC [K03210]
* J0B03_06970: YidC/Oxa1 family membrane protein insertase [K03217]
* secA (J0B03_09345): preprotein translocase subunit SecA [K03070; EC 7.4.2.8]
* ftsY (J0B03_01130): signal recognition particle-docking protein FtsY [K03110]
* ffh (J0B03_01120): signal recognition particle protein [K03106; EC 3.6.5.4]
* J0B03_03405: twin-arginine translocase TatA/TatE family subunit [K03116]
* tatC (J0B03_03400): twin-arginine translocase subunit TatC [K03118]

The pathway described above: Bacterial secretion system - Alkalibacter rhizosphaerae
KEGG pathway alka03070
Class: Environmental Information Processing > Membrane transport
